Lipoprotein biosynthesis (signal peptide cleavage) in Anaerohalosphaera lusitana

Class: Protein modification. Proteins placed by automatic annotation (unreviewed entries).

Other members. Genes: lspA (STSP2_02915, A0A1U9NP87)
